A KEGG organism pathway
Organism: Nicotiana tabacum (common tobacco) (Eukaryotes > Plants > Eudicots > Nightshade family)
Derived from the reference map by orthology, which does not show that the pathway is active here.

Genes
107760495: ABC transporter B family member 20 [K05658; EC 7.6.2.2]
107761767: ABC transporter B family member 15-like [K05658; EC 7.6.2.2]
107761787: ABC transporter B family member 9-like [K05658; EC 7.6.2.2]
107766659: putative multidrug resistance protein [K05658; EC 7.6.2.2]
107766745: ABC transporter B family member 9-like [K05658; EC 7.6.2.2]
107768291: ABC transporter B family member 15-like [K05658; EC 7.6.2.2]
107770345: ABC transporter B family member 4-like [K05658; EC 7.6.2.2]
107770459: ABC transporter B family member 19-like [K05658; EC 7.6.2.2]
107772104: putative multidrug resistance protein [K05658; EC 7.6.2.2]
107773862: ABC transporter B family member 9-like [K05658; EC 7.6.2.2]
107776638: ABC transporter B family member 21-like [K05658; EC 7.6.2.2]
107788417: ABC transporter B family member 19 [K05658; EC 7.6.2.2]
107788596: putative ABC transporter B family member 8 [K05658; EC 7.6.2.2]
107791250: ABC transporter B family member 20-like [K05658; EC 7.6.2.2]
107792584: putative multidrug resistance protein [K05658; EC 7.6.2.2]
107793241: ABC transporter B family member 2-like [K05658; EC 7.6.2.2]
107798772: ABC transporter B family member 11-like [K05658; EC 7.6.2.2]
107800765: ABC transporter B family member 19-like [K05658; EC 7.6.2.2]
107802657: ABC transporter B family member 14-like [K05658; EC 7.6.2.2]
107803678: ABC transporter B family member 19-like [K05658; EC 7.6.2.2]
107806181: putative multidrug resistance protein [K05658; EC 7.6.2.2]
107811380: ABC transporter B family member 4-like [K05658; EC 7.6.2.2]
107818390: ABC transporter B family member 14-like [K05658; EC 7.6.2.2]
107824916: ABC transporter B family member 2-like [K05658; EC 7.6.2.2]
107825457: ABC transporter B family member 1 [K05658; EC 7.6.2.2]
107827059: ABC transporter B family member 21-like [K05658; EC 7.6.2.2]
107827976: ABC transporter B family member 1-like [K05658; EC 7.6.2.2]
107830506: ABC transporter B family member 19-like [K05658; EC 7.6.2.2]
107830847: putative ABC transporter B family member 8 [K05658; EC 7.6.2.2]
107770619: ABC transporter C family member 10-like [K05666]
107801420: ABC transporter C family member 10-like [K05666]
107759075: ABC transporter G family member 1-like [K05681]
107759863: ABC transporter G family member 23-like [K05681]
107763102: ABC transporter G family member 10-like [K05681]
107765457: ABC transporter G family member 6-like [K05681]
107765868: ABC transporter G family member 9-like [K05681]
107766137: ABC transporter G family member 22-like [K05681]
107766752: ABC transporter G family member 14-like [K05681]
107767413: ABC transporter G family member 11-like [K05681]
107767486: ABC transporter G family member 26-like [K05681]
107769688: ABC transporter G family member 9-like [K05681]
107770830: ABC transporter G family member 25-like [K05681]
107771139: ABC transporter G family member 23-like [K05681]
107771921: ABC transporter G family member 11-like [K05681]
107771925: ABC transporter G family member 11-like [K05681]
107771983: ABC transporter G family member 8-like [K05681]
107776014: ABC transporter G family member 5-like [K05681]
107776805: ABC transporter G family member 11-like [K05681]
107778271: ABC transporter G family member 11-like [K05681]
107778585: ABC transporter G family member 25-like [K05681]
107779637: ABC transporter G family member 21-like [K05681]
107781832: ABC transporter G family member 6-like [K05681]
107783475: ABC transporter G family member 26-like [K05681]
107784263: ABC transporter G family member 8-like [K05681]
107785459: ABC transporter G family member 14-like [K05681]
107790568: ABC transporter G family member 18-like [K05681]
107791363: ABC transporter G family member 21-like [K05681]
107792269: ABC transporter G family member 14-like [K05681]
107792477: ABC transporter G family member 22-like [K05681]
107795683: ABC transporter G family member 22-like [K05681]
107797300: ABC transporter G family member 10-like [K05681]
107802159: ABC transporter G family member 11-like [K05681]
107804722: ABC transporter G family member 11-like [K05681]
107804921: ABC transporter G family member 14-like [K05681]
107805451: ABC transporter G family member 7-like [K05681]
107807307: ABC transporter G family member 6-like [K05681]
107807331: ABC transporter G family member 11-like [K05681]
107808461: ABC transporter G family member 10-like [K05681]
107808850: ABC transporter G family member 11-like [K05681]
107809679: ABC transporter G family member 6-like [K05681]
107812510: ABC transporter G family member 10-like [K05681]
107816029: ABC transporter G family member 22-like [K05681]
107816388: ABC transporter G family member 5-like [K05681]
107816631: ABC transporter G family member 20-like [K05681]
107817165: ABC transporter G family member 20-like [K05681]
107821028: ABC transporter G family member 9-like [K05681]
107821563: ABC transporter G family member 9-like [K05681]
NtWBC1 (107826765): ABC transporter G family member 6-like [K05681]
107826769: ABC transporter G family member 7-like [K05681]
107828841: ABC transporter G family member 11-like [K05681]
107828913: ABC transporter G family member 15-like [K05681]
107828914: ABC transporter G family member 15-like [K05681]
107832163: ABC transporter G family member 17-like [K05681]
107832332: ABC transporter G family member 12-like [K05681]
107832333: ABC transporter G family member 15-like [K05681]
107791211: pleiotropic drug resistance protein 2-like [K08711]
107794199: pleiotropic drug resistance protein 2-like [K08711]
NtPDR2 (107795637): pleiotropic drug resistance protein 1-like [K08711]
107801175: ABC transporter G family member 32-like [K08711]
107811788: pleiotropic drug resistance protein 1-like [K08711]
107828362: ABC transporter G family member 35-like [K08711]
107829208: pleiotropic drug resistance protein 1-like [K08711]
142179017: LOW QUALITY PROTEIN: pleiotropic drug resistance protein 1-like [K08711]
107770907: ABC transporter D family member 1-like [K25819; EC 7.6.2.4]
107801433: ABC transporter D family member 1-like [K25819; EC 7.6.2.4]

Name of this pathway: ABC transporters - Nicotiana tabacum (common tobacco)
KEGG pathway nta02010
Class: Environmental Information Processing > Membrane transport
